A KEGG organism pathway
Organism: Sorghum bicolor (sorghum) (Eukaryotes > Plants > Monocots > Grass family)
Genes are placed on KEGG's reference pathway by orthology. The organism may not use every step.

[Reaction sequence 1 (genes listed for only part of it)]
1. Keratan sulfate => (Gal)2 (GlcNAc)2 (S)3. Reaction R07805. No gene is listed for this step.
2. (Gal)2 (GlcNAc)2 (S)3 => (Gal)2 (GlcNAc)2 (S)2. Reaction R07806. No gene is listed for this step.
3. (Gal)2 (GlcNAc)2 (S)2 => (Gal)1 (GlcNAc)2 (S)2. G01977 + H2O <=> G13073 + D-Galactose (R07807, EC 3.2.1.23). Catalysed by beta-galactosidase: 8068989.
4. (Gal)1 (GlcNAc)2 (S)2 => (Gal)1 (GlcNAc)2 (S)1. Reaction R07808. No gene is listed for this step.
5. (Gal)1 (GlcNAc)2 (S)1 => (Gal)1 (GlcNAc)1 (S)1. G13074 + H2O <=> G01391 + N-Acetyl-D-glucosamine (R07809, EC 3.2.1.52). Catalysed by hexosaminidase: 110430033, 110434167, 8056382, 8067346, 8085291.
* Alternative to steps 4-5: (Gal)1 (GlcNAc)2 (S)2 => (Gal)1 (GlcNAc)1 (S)1. G13073 + H2O <=> G01391 + N-Acetyl-D-glucosamine 6-sulfate (R07810, EC 3.2.1.52). Catalysed by hexosaminidase: 110430033, 110434167, 8056382, 8067346, 8085291.

[Further reactions]
* Heparan sulfate <=> (GlcA)2 (GlcN)1 (GlcNAc)1 (LIdoA)1 (S)4. Heparan sulfate + H2O <=> Heparan sulfate + G13034 (R07811, EC 3.2.1.166). Catalysed by heparanase: 8065389, 8067461, 8068132, 8084653.
* (GlcA)2 (GlcNAc)2 (S)2 => (GlcA)2 (GlcNAc)1 (S)2. G13038 + H2O <=> G13039 + N-Acetyl-D-glucosamine (R07816, EC 3.2.1.50). Catalysed by alpha-N-acetylglucosaminidase: 8068492, 8080809.

This pathway is Glycosaminoglycan degradation - Sorghum bicolor (sorghum).
KEGG pathway sbi00531
Class: Metabolism > Glycan biosynthesis and metabolism
